Purine metabolism - Methanosalsum zhilinae
KEGG pathway mzh00230
Organism: Methanosalsum zhilinae (Prokaryotes > Archaea > Methanobacteriota > Methanosalsum)
The steps and any description are KEGG's general ones. This genome's genes are matched to them by orthology.
Class: Metabolism > Nucleotide metabolism

## Adenine ribonucleotide biosynthesis, IMP => ADP,ATP (module M00049, complete in this genome)
1. IMP => N6-(1,2-Dicarboxyethyl)-AMP. GTP + IMP + L-Aspartate <=> GDP + Orthophosphate + N6-(1,2-Dicarboxyethyl)-AMP (R01135, EC 6.3.4.4). Catalysed by adenylosuccinate synthase: Mzhil_0530.
2. N6-(1,2-Dicarboxyethyl)-AMP => AMP. N6-(1,2-Dicarboxyethyl)-AMP <=> Fumarate + AMP (R01083, EC 4.3.2.2). Catalysed by adenylosuccinate lyase: Mzhil_0631.
3. AMP <=> ADP. ATP + AMP <=> 2 ADP (R00127, EC 2.7.4.3). Catalysed by adenylate kinase: Mzhil_1205; adenylate kinase: Mzhil_0173.
4. ADP <=> ATP. ATP + NDP <=> ADP + Nucleoside triphosphate (R00331, EC 2.7.4.6). Catalysed by nucleoside-diphosphate kinase: Mzhil_1255.

## De novo purine biosynthesis, PRPP + glutamine => IMP (module M00048, partly present)
1. 5-Phospho-alpha-D-ribose 1-diphosphate + L-Glutamine => 5-Phosphoribosylamine. 5-Phosphoribosylamine + Diphosphate + L-Glutamate <=> L-Glutamine + 5-Phospho-alpha-D-ribose 1-diphosphate + H2O (R01072, EC 2.4.2.14). Catalysed by amidophosphoribosyltransferase: Mzhil_1370.
2. 5-Phosphoribosylamine => 5'-Phosphoribosylglycinamide. ATP + 5-Phosphoribosylamine + Glycine <=> ADP + Orthophosphate + 5'-Phosphoribosylglycinamide (R04144, EC 6.3.4.13). Catalysed by phosphoribosylamine---glycine ligase: Mzhil_0623.
3. 5'-Phosphoribosylglycinamide => 5'-Phosphoribosyl-N-formylglycinamide. 10-Formyltetrahydrofolate + 5'-Phosphoribosylglycinamide <=> Tetrahydrofolate + 5'-Phosphoribosyl-N-formylglycinamide (R04325, EC 2.1.2.2). Catalysed by phosphoribosylglycinamide formyltransferase 1: Mzhil_0060.
4. 5'-Phosphoribosyl-N-formylglycinamide => 2-(Formamido)-N1-(5'-phosphoribosyl)acetamidine. ATP + 5'-Phosphoribosyl-N-formylglycinamide + L-Glutamine + H2O <=> ADP + Orthophosphate + 2-(Formamido)-N1-(5'-phosphoribosyl)acetamidine + L-Glutamate (R04463, EC 6.3.5.3). Catalysed by phosphoribosylformylglycinamidine synthase subunit PurS: Mzhil_0439; phosphoribosylformylglycinamidine synthase subunit PurQ / glutaminase: Mzhil_0440; phosphoribosylformylglycinamidine synthase subunit PurL: Mzhil_1862.
5. 2-(Formamido)-N1-(5'-phosphoribosyl)acetamidine => Aminoimidazole ribotide. ATP + 2-(Formamido)-N1-(5'-phosphoribosyl)acetamidine <=> ADP + Orthophosphate + Aminoimidazole ribotide (R04208, EC 6.3.3.1). Catalysed by phosphoribosylformylglycinamidine cyclo-ligase: Mzhil_1728.
6. Aminoimidazole ribotide => 5-Carboxyamino-1-(5-phospho-D-ribosyl)imidazole. Reaction R07404. No gene is listed for this step.
7. 5-Carboxyamino-1-(5-phospho-D-ribosyl)imidazole <=> 1-(5-Phospho-D-ribosyl)-5-amino-4-imidazolecarboxylate (R07405, EC 5.4.99.18). Catalysed by 5-(carboxyamino)imidazole ribonucleotide mutase: Mzhil_1264.
8. 1-(5-Phospho-D-ribosyl)-5-amino-4-imidazolecarboxylate <=> 1-(5'-Phosphoribosyl)-5-amino-4-(N-succinocarboxamide)-imidazole. ATP + 1-(5-Phospho-D-ribosyl)-5-amino-4-imidazolecarboxylate + L-Aspartate <=> ADP + Orthophosphate + 1-(5'-Phosphoribosyl)-5-amino-4-(N-succinocarboxamide)-imidazole (R04591, EC 6.3.2.6). Catalysed by phosphoribosylaminoimidazole-succinocarboxamide synthase: Mzhil_1854.
9. 1-(5'-Phosphoribosyl)-5-amino-4-(N-succinocarboxamide)-imidazole <=> 1-(5'-Phosphoribosyl)-5-amino-4-imidazolecarboxamide. 1-(5'-Phosphoribosyl)-5-amino-4-(N-succinocarboxamide)-imidazole <=> Fumarate + 1-(5'-Phosphoribosyl)-5-amino-4-imidazolecarboxamide (R04559, EC 4.3.2.2). Catalysed by adenylosuccinate lyase: Mzhil_0631.
10. 1-(5'-Phosphoribosyl)-5-amino-4-imidazolecarboxamide => 1-(5'-Phosphoribosyl)-5-formamido-4-imidazolecarboxamide. 10-Formyltetrahydrofolate + 1-(5'-Phosphoribosyl)-5-amino-4-imidazolecarboxamide <=> Tetrahydrofolate + 1-(5'-Phosphoribosyl)-5-formamido-4-imidazolecarboxamide (R04560, EC 2.1.2.3). Catalysed by phosphoribosylaminoimidazolecarboxamide formyltransferase / IMP cyclohydrolase: Mzhil_1876. Alternatively: Formate + ATP + 1-(5'-Phosphoribosyl)-5-amino-4-imidazolecarboxamide <=> ADP + Orthophosphate + 1-(5'-Phosphoribosyl)-5-formamido-4-imidazolecarboxamide (R06975, EC 6.3.4.23). Catalysed by 5-formaminoimidazole-4-carboxamide-1-(beta)-D-ribofuranosyl 5'-monophosphate synthetase: Mzhil_0477, Mzhil_0081.
11. 1-(5'-Phosphoribosyl)-5-formamido-4-imidazolecarboxamide <=> IMP. IMP + H2O <=> 1-(5'-Phosphoribosyl)-5-formamido-4-imidazolecarboxamide (R01127, EC 3.5.4.10). Catalysed by phosphoribosylaminoimidazolecarboxamide formyltransferase / IMP cyclohydrolase: Mzhil_1876.

## Guanine ribonucleotide biosynthesis, IMP => GDP,GTP (module M00050, partly present)
1. IMP => Xanthosine 5'-phosphate. Reaction R01130. No gene is listed for this step.
2. Xanthosine 5'-phosphate => GMP. ATP + Xanthosine 5'-phosphate + Ammonia <=> AMP + Diphosphate + GMP (R01230, EC 6.3.5.2). Catalysed by GMP synthase (glutamine-hydrolysing): Mzhil_0314, Mzhil_0270. Alternatively: ATP + Xanthosine 5'-phosphate + L-Glutamine + H2O <=> AMP + Diphosphate + GMP + L-Glutamate (R01231, EC 6.3.5.2). Catalysed by GMP synthase (glutamine-hydrolysing): Mzhil_0314, Mzhil_0270.
3. GMP <=> GDP. Reaction R00332. No gene is listed for this step.
4. GDP <=> GTP. ATP + GDP <=> ADP + GTP (R00330, EC 2.7.4.6). Catalysed by nucleoside-diphosphate kinase: Mzhil_1255.

## Guanine ribonucleotide degradation, GMP => Urate (module M00959, partly present)
1. GMP => Guanosine. GMP + H2O <=> Guanosine + Orthophosphate (R01227, EC 3.1.3.5). Catalysed by 5'/3'-nucleotidase: Mzhil_1673.
2. Guanosine <=> Guanine. Reaction R02147. No gene is listed for this step.
3. Guanine => Xanthine. Guanine + H2O <=> Xanthine + Ammonia (R01676, EC 3.5.4.3). Catalysed by guanine deaminase: Mzhil_0609.
4. Xanthine => Urate. Reaction R02103 or R02107. No gene is listed for this step.

## Further reactions
  IMP => Inosine. IMP + H2O <=> Inosine + Orthophosphate (R01126, EC 3.1.3.5). Catalysed by 5'/3'-nucleotidase: Mzhil_1673.
  AMP => Adenosine. AMP + H2O <=> Adenosine + Orthophosphate (R00183, EC 3.1.3.5). Catalysed by 5'/3'-nucleotidase: Mzhil_1673.
  D-Ribose 5-phosphate => 5-Phospho-alpha-D-ribose 1-diphosphate. ATP + D-Ribose 5-phosphate <=> AMP + 5-Phospho-alpha-D-ribose 1-diphosphate (R01049, EC 2.7.6.1). Catalysed by ribose-phosphate pyrophosphokinase: Mzhil_1909.
  1-(5'-Phosphoribosyl)-5-amino-4-imidazolecarboxamide <=> 5-Amino-4-imidazolecarboxyamide. 1-(5'-Phosphoribosyl)-5-amino-4-imidazolecarboxamide + Diphosphate <=> 5-Amino-4-imidazolecarboxyamide + 5-Phospho-alpha-D-ribose 1-diphosphate (R04378, EC 2.4.2.7). Catalysed by adenine phosphoribosyltransferase: Mzhil_1841.
  dAMP <=> dADP. ATP + dAMP <=> ADP + dADP (R01547, EC 2.7.4.3). Catalysed by adenylate kinase: Mzhil_1205; adenylate kinase: Mzhil_0173.
  dADP <=> dATP. ATP + dADP <=> ADP + dATP (R01137, EC 2.7.4.6). Catalysed by nucleoside-diphosphate kinase: Mzhil_1255.
  dAMP <=> Deoxyadenosine. dAMP + H2O <=> Deoxyadenosine + Orthophosphate (R02088, EC 3.1.3.5). Catalysed by 5'/3'-nucleotidase: Mzhil_1673.
  AMP <=> Adenine. AMP + Diphosphate <=> Adenine + 5-Phospho-alpha-D-ribose 1-diphosphate (R00190, EC 2.4.2.7). Catalysed by adenine phosphoribosyltransferase: Mzhil_1841.
  AMP => Adenine. AMP + Orthophosphate <=> Adenine + D-Ribose 1,5-bisphosphate (R10836, EC 2.4.2.57). Catalysed by AMP phosphorylase: Mzhil_0675.
  Inosine <=> IMP. ATP + Inosine <=> ADP + IMP (R01131, EC 2.7.1.73). Catalysed by nucleoside kinase: Mzhil_0761.
  Xanthosine 5'-phosphate => Xanthosine. Xanthosine 5'-phosphate + H2O <=> Xanthosine + Orthophosphate (R02719, EC 3.1.3.5). Catalysed by 5'/3'-nucleotidase: Mzhil_1673.
  ATP => 3',5'-Cyclic AMP. ATP <=> 3',5'-Cyclic AMP + Diphosphate (R00089, EC 4.6.1.1). Catalysed by adenylate cyclase, class 2: Mzhil_1869.
  ATP => dATP. ATP + Formate <=> dATP + CO2 + H2O (R11634, EC 1.1.98.6). Catalysed by ribonucleoside-triphosphate reductase (formate): Mzhil_0281, Mzhil_1702.
  GMP <=> Guanosine. ATP + Guanosine <=> ADP + GMP (R01228, EC 2.7.1.73). Catalysed by nucleoside kinase: Mzhil_0761.
  dGDP <=> dGTP. ATP + dGDP <=> ADP + dGTP (R01857, EC 2.7.4.6). Catalysed by nucleoside-diphosphate kinase: Mzhil_1255.
  dGTP => dGMP. dGTP + H2O <=> dGMP + Diphosphate (R01855, EC 3.6.1.-). Catalysed by XTP/dITP diphosphohydrolase: Mzhil_0487.
  dGMP <=> Deoxyguanosine. dGMP + H2O <=> Deoxyguanosine + Orthophosphate (R01968, EC 3.1.3.5). Catalysed by 5'/3'-nucleotidase: Mzhil_1673.
  N6-Succino-2-amino-2'-deoxyadenylate => dZMP. N6-Succino-2-amino-2'-deoxyadenylate <=> dZMP + Fumarate (R12851, EC 4.3.2.2). Catalysed by adenylosuccinate lyase: Mzhil_0631.
  dZDP => dZTP. dZDP + ATP <=> dZTP + ADP (R12853, EC 2.7.4.6). Catalysed by nucleoside-diphosphate kinase: Mzhil_1255.
  dGTP => Deoxyguanosine. dGTP + H2O <=> Deoxyguanosine + Triphosphate (R01856, EC 3.1.5.1). Catalysed by dGTPase: Mzhil_0933.
  GTP => 3',5'-Cyclic GMP. GTP <=> 3',5'-Cyclic GMP + Diphosphate (R00434, EC 4.6.1.1). Catalysed by adenylate cyclase, class 2: Mzhil_1869.
  GTP => dGTP. GTP + Formate <=> dGTP + CO2 + H2O (R11633, EC 1.1.98.6). Catalysed by ribonucleoside-triphosphate reductase (formate): Mzhil_0281, Mzhil_1702.
  IDP <=> ITP. ATP + IDP <=> ADP + ITP (R00722, EC 2.7.4.6). Catalysed by nucleoside-diphosphate kinase: Mzhil_1255.
  ITP => IMP. ITP + H2O <=> IMP + Diphosphate (R00720, EC 3.6.1.66). Catalysed by XTP/dITP diphosphohydrolase: Mzhil_0487.
  alpha-D-Ribose 1-phosphate <=> D-Ribose 5-phosphate (R01057, EC 5.4.2.2). Catalysed by phosphomannomutase / phosphoglucomutase: Mzhil_1815.
  XTP => Xanthosine 5'-phosphate. XTP + H2O <=> Xanthosine 5'-phosphate + Diphosphate (R02720, EC 3.6.1.66). Catalysed by XTP/dITP diphosphohydrolase: Mzhil_0487.
  dIDP <=> dITP. ATP + dIDP <=> ADP + dITP (R03530, EC 2.7.4.6). Catalysed by nucleoside-diphosphate kinase: Mzhil_1255.
  dITP => 2'-Deoxyinosine 5'-phosphate. dITP + H2O <=> 2'-Deoxyinosine 5'-phosphate + Diphosphate (R03531, EC 3.6.1.66). Catalysed by XTP/dITP diphosphohydrolase: Mzhil_0487.
  3'-AMP => Adenosine. 3'-AMP + H2O <=> Adenosine + Orthophosphate (R01562, EC 3.1.3.6). Catalysed by 5'/3'-nucleotidase: Mzhil_1673.
  Guanosine 3'-phosphate => Guanosine. Guanosine 3'-phosphate + H2O <=> Guanosine + Orthophosphate (R02148, EC 3.1.3.6). Catalysed by 5'/3'-nucleotidase: Mzhil_1673.

## Modules complete in this genome
  Adenine ribonucleotide biosynthesis, IMP => ADP,ATP (M00049)
  PRPP biosynthesis, ribose-5P => PRPP (M00005)
  Pentose bisphosphate pathway (nucleoside degradation), archaea, nucleoside/NMP => 3-PGA/glycerone phosphate (M00968)
